# YBX1
Organism: Callithrix jacchus

Receptors in cell-cell communication lists:
1. NOTCH3: listed by ConnectomeDB2025; inferred from the human pair; PMID 30321499